Urea degradation in Paraburkholderia rhizosphaerae

Class: Nitrogen metabolism. Proteins placed by automatic annotation (unreviewed entries).

Sub-pathway: CO(2) and NH(3) from urea (urease route)
Step 1 of 1: urease (EC 3.5.1.5). Genes: ureC (BX592_116119, A0A4R8LK08), ureB (BX592_116118, A0A4R8LK36), ureA (BX592_116117, A0A4R8LME7)
  urea + 2 H2O + H(+) = hydrogencarbonate + 2 NH4(+) [RHEA:20557]
